Coenzyme metabolism > prenylquinone biosynthesis > plastoquinone biosynthesis > homogentisate solanesyltransferase (HST)
Lonicera japonica, MapMan bin assignment (PLAZA 5.0)

Identifier: 7.8.4.1
Parent bin: Coenzyme metabolism > prenylquinone biosynthesis > plastoquinone biosynthesis

Genes assigned to this bin (1):
- Lj2C359T6
